Organism: Coffea canephora
Source: MapMan bin assignment (PLAZA 5.0)

Genes assigned to this bin (1):
- Cc06_g00010

MapMan bin: Cell wall organisation > pectin > homogalacturonan > biosynthesis > GAUT1:GAUT7 galacturonosyltransferase heterodimer > component GAUT7
Identifier: 21.3.1.1.1.2
Parent bin: Cell wall organisation > pectin > homogalacturonan > biosynthesis > GAUT1:GAUT7 galacturonosyltransferase heterodimer
